A KEGG organism pathway
Organism: Pelobacter propionicus (Prokaryotes > Bacteria > Thermodesulfobacteriota > Pelobacter)
Derived from the reference map by orthology, which does not show that the pathway is active here.

Reactions
* 2-Hydroxymuconate <=> gamma-Oxalocrotonate (R03966, EC 5.3.2.6). Catalysed by 4-oxalocrotonate tautomerase: Ppro_1055.
* Crotonoyl-CoA => (S)-3-Hydroxybutanoyl-CoA. (S)-3-Hydroxybutanoyl-CoA <=> Crotonoyl-CoA + H2O (R03026, EC 4.2.1.17). Catalysed by enoyl-CoA hydratase: Ppro_0094.

This pathway is Benzoate degradation - Pelobacter propionicus.
KEGG pathway ppd00362
Class: Metabolism > Xenobiotics biodegradation and metabolism
